Protein homeostasis > autophagy > initiation complex > accessory component ATG13
Punica granatum, MapMan bin assignment (PLAZA 5.0)

Identifier: 19.3.1.2
Parent bin: Protein homeostasis > autophagy > initiation complex

Genes assigned to this bin (3):
- PGR042G2858
- PGR102G2863
- PGR119G2105
